Pathway: Galactose metabolism - Kutzneria buriramensis
KEGG pathway kbr00052
Organism: Kutzneria buriramensis (Prokaryotes > Bacteria > Actinomycetota > Kutzneria)
Projected from a reference pathway through KEGG orthologs, so not all of it need apply to this organism.
Only part of this genome's gene assignments is listed here.
Class: Metabolism > Carbohydrate metabolism

[Galactose degradation, Leloir pathway, galactose => alpha-D-glucose-1P (module M00632, complete in this genome)]
1. D-Galactose => alpha-D-Galactose. Reaction R10619.
2. alpha-D-Galactose => alpha-D-Galactose 1-phosphate. ATP + alpha-D-Galactose <=> ADP + alpha-D-Galactose 1-phosphate (R01092, EC 2.7.1.6). Catalysed by galactokinase: galK (Q4V65_35230).
3. alpha-D-Galactose 1-phosphate + UDP-glucose <=> UDP-alpha-D-galactose + D-Glucose 1-phosphate. UDP-glucose + alpha-D-Galactose 1-phosphate <=> D-Glucose 1-phosphate + UDP-alpha-D-galactose (R00955, EC 2.7.7.12). Catalysed by UDPglucose--hexose-1-phosphate uridylyltransferase: galT (Q4V65_22445).
4. UDP-alpha-D-galactose <=> UDP-glucose. UDP-glucose <=> UDP-alpha-D-galactose (R00291, EC 5.1.3.2). Catalysed by UDP-glucose 4-epimerase: Q4V65_28295, galE (Q4V65_35225).

[Further reactions]
- D-Galactonate => 2-Dehydro-3-deoxy-D-galactonate. D-Galactonate <=> 2-Dehydro-3-deoxy-D-galactonate + H2O (R03033, EC 4.2.1.6). Catalysed by galactonate dehydratase: dgoD (Q4V65_06670).
- D-Galactose <=> D-Tagatose (R13545, EC 5.3.1.4). Catalysed by L-arabinose isomerase: araA (Q4V65_04280).
- alpha-D-Galactosyl-(1->3)-1D-myo-inositol <=> D-Galactose + myo-Inositol. alpha-D-Galactosyl-(1->3)-1D-myo-inositol + H2O <=> myo-Inositol + D-Galactose (R01194, EC 3.2.1.22). Catalysed by alpha-galactosidase: Q4V65_06700, Q4V65_12195.
- Raffinose => Sucrose. Raffinose + H2O <=> D-Galactose + Sucrose (R01103, EC 3.2.1.22). Catalysed by alpha-galactosidase: Q4V65_06700, Q4V65_12195.
- Sucrose => D-Glucose + D-Fructose. Sucrose + H2O <=> D-Fructose + D-Glucose (R00801, EC 3.2.1.20). Catalysed by alpha-glucosidase: Q4V65_42290.
- Melibiose => D-Galactose + D-Glucose. Melibiose + H2O <=> D-Galactose + D-Glucose (R01101, EC 3.2.1.22). Catalysed by alpha-galactosidase: Q4V65_06700, Q4V65_12195.
- Stachyose => D-Galactose + Raffinose. Stachyose + H2O <=> Raffinose + D-Galactose (R03634, EC 3.2.1.22). Catalysed by alpha-galactosidase: Q4V65_06700, Q4V65_12195.
- D-Gal alpha 1->6D-Gal alpha 1->6D-Glucose => Melibiose + D-Galactose. D-Gal alpha 1->6D-Gal alpha 1->6D-Glucose + H2O <=> D-Galactose + Melibiose (R05549, EC 3.2.1.22). Catalysed by alpha-galactosidase: Q4V65_06700, Q4V65_12195.
- D-Glucose 1-phosphate <=> alpha-D-Glucose 6-phosphate (R00959, EC 5.4.2.2). Catalysed by phosphoglucomutase: pgm (Q4V65_35965).
- 3-beta-D-Galactosyl-sn-glycerol <=> Glycerol + D-Galactose. 3-beta-D-Galactosyl-sn-glycerol + H2O <=> D-Galactose + Glycerol (R01104, EC 3.2.1.22). Catalysed by alpha-galactosidase: Q4V65_06700, Q4V65_12195.
- Epimelibiose <=> D-Mannose + D-Galactose. Epimelibiose + H2O <=> D-Mannose + D-Galactose (R01329, EC 3.2.1.22). Catalysed by alpha-galactosidase: Q4V65_06700, Q4V65_12195.
- Melibiitol <=> D-Sorbitol + D-Galactose. Melibiitol + H2O <=> D-Sorbitol + D-Galactose (R02926, EC 3.2.1.22). Catalysed by alpha-galactosidase: Q4V65_06700, Q4V65_12195.

[Modules complete in this genome]
- Galactose degradation, Leloir pathway, galactose => alpha-D-glucose-1P (M00632)
- UDP-Gal biosynthesis, Gal => UDP-Gal (M00554)
- UDP-Galf biosynthesis, UDP-Glc => UDP-Galf (M01004)
